Phenazine biosynthesis - Streptomyces inhibens
KEGG pathway sine00405
Organism: Streptomyces inhibens (Prokaryotes > Bacteria > Actinomycetota > Streptomyces)
Projected from a reference pathway through KEGG orthologs, so not all of it need apply to this organism.
Class: Metabolism > Biosynthesis of other secondary metabolites

Reactions:
- Chorismate => 2-Amino-2-deoxyisochorismate. 2-Amino-2-deoxyisochorismate + L-Glutamate <=> Chorismate + L-Glutamine (R08956, EC 2.6.1.86). Catalysed by 2-amino-4-deoxychorismate synthase: KI385_13220.
- Chorismate => Anthranilate. Chorismate + L-Glutamine <=> Anthranilate + Pyruvate + L-Glutamate (R00986, EC 4.1.3.27). Catalysed by anthranilate synthase component I: KI385_12800.
